A KEGG organism pathway
Organism: Daphnia pulicaria (Eukaryotes > Animals > other Arthropods > Crustaceans)
The steps and any description are KEGG's general ones. This genome's genes are matched to them by orthology.

## Reaction sequence 1 (genes listed for only part of it)
1) UDP-glucose <=> UDP-glucuronate. UDP-glucose + H2O + 2 NAD+ <=> UDP-glucuronate + 2 NADH + 2 H+ (R00286, EC 1.1.1.22). Catalysed by UDPglucose 6-dehydrogenase: sgl (124328434).
2) UDP-glucuronate <=> beta-D-Glucuronoside. Reaction R01383. No gene is listed for this step.
3) beta-D-Glucuronoside => D-Glucuronate. H2O + beta-D-Glucuronoside <=> D-Glucuronate + Alcohol (R01478, EC 3.2.1.31). Catalysed by beta-glucuronidase: 124327506.
4) D-Glucuronate <=> L-Gulonate. L-Gulonate + NADP+ <=> D-Glucuronate + NADPH + H+ (R01481, EC 1.1.1.2). Catalysed by alcohol dehydrogenase (NADP+): 124313211, 124343715, 124343716.
5) L-Gulonate <=> 3-Dehydro-L-gulonate. L-Gulonate + NAD+ <=> 3-Dehydro-L-gulonate + NADH + H+ (R02640, EC 1.1.1.45). Catalysed by L-gulonate 3-dehydrogenase: Had1 (124321193).
6) 3-Dehydro-L-gulonate <=> L-Xylulose. Reaction R01905. No gene is listed for this step.
7) L-Xylulose <=> Xylitol. Reaction R01904. No gene is listed for this step.
8) Xylitol <=> D-Xylulose. Xylitol + NAD+ <=> D-Xylulose + NADH + H+ (R01896, EC 1.1.1.14). Catalysed by L-iditol 2-dehydrogenase: 124336078, 124311697.
9) D-Xylulose <=> D-Xylulose 5-phosphate. ATP + D-Xylulose <=> ADP + D-Xylulose 5-phosphate (R01639, EC 2.7.1.17). Catalysed by xylulokinase: 124336176.

## Further reactions
* D-Glucose 1-phosphate => UDP-glucose. UTP + D-Glucose 1-phosphate <=> Diphosphate + UDP-glucose (R00289, EC 2.7.7.9). Catalysed by UTP--glucose-1-phosphate uridylyltransferase: UGP (124338633).
* Xylitol <=> D-Xylose. Xylitol + NADP+ <=> D-Xylose + NADPH + H+ (R01431, EC 1.1.1.21). Catalysed by aldehyde reductase: 124327230, 124349886, 124350695, 124350714, 124352603, 124312622.
* D-Xylose <=> D-Xylulose (R01432, EC 5.3.1.5). Catalysed by xylose isomerase: 124315470.
* D-Ribulose 5-phosphate <=> D-Xylulose 5-phosphate (R01529, EC 5.1.3.1). Catalysed by ribulose-phosphate 3-epimerase: Rpe (124311387).
* D-Ribulose <=> D-Ribulose 5-phosphate. ATP + D-Ribulose <=> ADP + D-Ribulose 5-phosphate (R01526, EC 2.7.1.47). Catalysed by D-ribulokinase: 124342670, 124328472.
* L-Arabitol <=> L-Arabinose. L-Arabitol + NAD+ <=> L-Arabinose + NADH + H+ (R01758, EC 1.1.1.21). Catalysed by aldehyde reductase: 124327230, 124349886, 124350695, 124350714, 124352603, 124312622.
* L-Arabitol <=> L-Arabinose. L-Arabitol + NADP+ <=> L-Arabinose + NADPH + H+ (R01759, EC 1.1.1.21). Catalysed by aldehyde reductase: 124327230, 124349886, 124350695, 124350714, 124352603, 124312622.

This pathway is Pentose and glucuronate interconversions - Daphnia pulicaria.
KEGG pathway dpz00040
Class: Metabolism > Carbohydrate metabolism
